A KEGG organism pathway
Organism: Chryseobacterium indoltheticum (Prokaryotes > Bacteria > Bacteroidota > Chryseobacterium)
Genes are placed on KEGG's reference pathway by orthology. The organism may not use every step.

[Reaction sequence 1]
1) Glycine + Lipoylprotein <=> [Protein]-S8-aminomethyldihydrolipoyllysine + CO2 (R03425, EC 1.4.4.2). Catalysed by glycine cleavage system P protein (glycine dehydrogenase): gcvP (EG358_14415).
2) [Protein]-S8-aminomethyldihydrolipoyllysine + Tetrahydrofolate <=> Dihydrolipoylprotein + 5,10-Methylenetetrahydrofolate + Ammonia (R04125, EC 2.1.2.10). Catalysed by glycine cleavage system T protein (aminomethyltransferase): gcvT (EG358_14200).
3) Dihydrolipoylprotein => Lipoylprotein. Dihydrolipoylprotein + NAD+ <=> Lipoylprotein + NADH + H+ (R03815, EC 1.8.1.4). Catalysed by dihydrolipoyl dehydrogenase: lpdA (EG358_13570), lpdA (EG358_15205).
4) From the substrate of step 2: Glycine + Tetrahydrofolate => Ammonia + 5,10-Methylenetetrahydrofolate. Glycine + Tetrahydrofolate + NAD+ <=> 5,10-Methylenetetrahydrofolate + Ammonia + CO2 + NADH + H+ (R01221, EC 1.4.1.27). Catalysed by glycine cleavage system P protein (glycine dehydrogenase): gcvP; dihydrolipoyl dehydrogenase: lpdA; glycine cleavage system T protein (aminomethyltransferase): gcvT; glycine cleavage system H protein: gcvH (EG358_18210).

[Reaction sequence 2]
1) L-Serine + L-Homocysteine => L-Cystathionine. L-Serine + L-Homocysteine <=> L-Cystathionine + H2O (R01290, EC 4.2.1.22). Catalysed by cystathionine beta-synthase: EG358_06105, EG358_12175.
2) L-Cystathionine <=> L-Cysteine. L-Cystathionine + H2O <=> L-Cysteine + Ammonia + 2-Oxobutanoate (R01001, EC 4.4.1.1). Catalysed by cystathionine gamma-lyase: EG358_15525.

[Reaction sequence 3 (genes listed for only part of it)]
1) L-Aspartate => 4-Phospho-L-aspartate. ATP + L-Aspartate <=> ADP + 4-Phospho-L-aspartate (R00480, EC 2.7.2.4). Catalysed by aspartate kinase: EG358_06160; bifunctional aspartokinase / homoserine dehydrogenase 1: EG358_03795.
2) 4-Phospho-L-aspartate => L-Aspartate 4-semialdehyde. L-Aspartate 4-semialdehyde + Orthophosphate + NADP+ <=> 4-Phospho-L-aspartate + NADPH + H+ (R02291, EC 1.2.1.11). Catalysed by aspartate-semialdehyde dehydrogenase: EG358_02860.
3) L-Aspartate 4-semialdehyde <=> L-Homoserine. L-Homoserine + NAD+ <=> L-Aspartate 4-semialdehyde + NADH + H+ (R01773, EC 1.1.1.3). Catalysed by bifunctional aspartokinase / homoserine dehydrogenase 1: EG358_03795. Alternatively: L-Homoserine + NADP+ <=> L-Aspartate 4-semialdehyde + NADPH + H+ (R01775, EC 1.1.1.3). Catalysed by bifunctional aspartokinase / homoserine dehydrogenase 1: EG358_03795.
4) L-Homoserine => O-Phospho-L-homoserine. Reaction R01771. No gene is listed for this step.
5) O-Phospho-L-homoserine => L-Threonine. Reaction R01466. No gene is listed for this step.

[Reaction sequence 4 (genes listed for only part of it)]
1) 3-Phospho-D-glycerate <=> 3-Phosphonooxypyruvate. 3-Phospho-D-glycerate + NAD+ <=> 3-Phosphonooxypyruvate + NADH + H+ (R01513, EC 1.1.1.95). Catalysed by D-3-phosphoglycerate dehydrogenase / 2-oxoglutarate reductase: EG358_00315, EG358_11400, EG358_14180.
2) 3-Phosphonooxypyruvate <=> O-Phospho-L-serine. O-Phospho-L-serine + 2-Oxoglutarate <=> 3-Phosphonooxypyruvate + L-Glutamate (R04173, EC 2.6.1.52). Catalysed by phosphoserine aminotransferase: serC (EG358_11405).
3) O-Phospho-L-serine => L-Serine. Reaction R00582. No gene is listed for this step.

[Further reactions]
  Glycine <=> L-Serine. 5,10-Methylenetetrahydrofolate + Glycine + H2O <=> Tetrahydrofolate + L-Serine (R00945, EC 2.1.2.1). Catalysed by glycine hydroxymethyltransferase: EG358_16380.
  L-Serine => Pyruvate. L-Serine <=> Pyruvate + Ammonia (R00220, EC 4.3.1.17). Catalysed by L-serine dehydratase: EG358_07560.
  L-Threonine <=> Glycine. L-Threonine <=> Glycine + Acetaldehyde (R00751, EC 4.1.2.48). Catalysed by threonine aldolase: EG358_12615.
  Glycine <=> L-2-Amino-3-oxobutanoic acid. Acetyl-CoA + Glycine <=> CoA + L-2-Amino-3-oxobutanoic acid (R00371, EC 2.3.1.29). Catalysed by glycine C-acetyltransferase: kbl (EG358_09160), EG358_12170.
  Glycine <=> L-Allothreonine. L-Allothreonine <=> Glycine + Acetaldehyde (R06171, EC 4.1.2.48). Catalysed by threonine aldolase: EG358_12615.
  L-Serine => L-Cysteine. L-Serine + Hydrogen sulfide <=> L-Cysteine + H2O (R00891, EC 4.2.1.22). Catalysed by cystathionine beta-synthase: EG358_06105, EG358_12175.
  L-Serine => Phosphatidylserine. CDP-diacylglycerol + L-Serine <=> CMP + Phosphatidylserine (R01800, EC 2.7.8.8). Catalysed by CDP-diacylglycerol---serine O-phosphatidyltransferase: EG358_17445.
  L-Serine => L-Tryptophan. L-Serine + Indoleglycerol phosphate <=> L-Tryptophan + D-Glyceraldehyde 3-phosphate + H2O (R02722, EC 4.2.1.20). Catalysed by tryptophan synthase alpha chain: EG358_14390; tryptophan synthase beta chain: trpB (EG358_14385).
  2-Phospho-D-glycerate <=> 3-Phospho-D-glycerate (R01518, EC 5.4.2.12). Catalysed by 2,3-bisphosphoglycerate-independent phosphoglycerate mutase: EG358_11560.

This pathway is Glycine, serine and threonine metabolism - Chryseobacterium indoltheticum.
KEGG pathway cil00260
Class: Metabolism > Amino acid metabolism

[Modules complete in this genome]
  Cysteine biosynthesis, homocysteine + serine => cysteine (M00338)
  Glycine cleavage system (M00621)
